16S rRNA modification in Siminovitchia fortis XLM16

Genome GCF_030123425.1 (Bacilli); 11 of 16 orthologous groups present.

- RsmA, 16S rRNA A1518 and A1519 N6-dimethyltransferase RsmA/KsgA/DIM1 (COG0030; EC 2.1.1.182): QNH23_RS11825 (WP_120075532.1, 283 aa), QNH23_RS15845 (WP_120074463.1, 295 aa)
  adenosine(1518)/adenosine(1519) in 16S rRNA + 4 S-adenosyl-L-methionine = N(6)-dimethyladenosine(1518)/N(6)-dimethyladenosine(1519) in 16S rRNA + 4 S-adenosyl-L-homocysteine + 4 H(+)
- RsmB, 16S rRNA C967 or C1407 C5-methylase, RsmB/RsmF family (COG0144; EC 2.1.1.176): QNH23_RS08265 (WP_120069553.1, 445 aa)
  cytidine(967) in 16S rRNA + S-adenosyl-L-methionine = 5-methylcytidine(967) in 16S rRNA + S-adenosyl-L-homocysteine + H(+)
- RsmC, 16S rRNA G1207 or 23S rRNA G1835 methylase RsmC/RlmG (COG2813; EC 2.1.1.172;EC 2.1.1.174): QNH23_RS15530 (WP_120072812.1, 203 aa)
  guanosine(1207) in 16S rRNA + S-adenosyl-L-methionine = N(2)-methylguanosine(1207) in 16S rRNA + S-adenosyl-L-homocysteine + H(+); guanosine(1835) in 23S rRNA + S-adenosyl-L-methionine = N(2)-methylguanosine(1835) in 23S rRNA + S-adenosyl-L-homocysteine + H(+)
- RsmD, 16S rRNA G966 N2-methylase RsmD (COG0742; EC 2.1.1.171): QNH23_RS08600 (WP_120073917.1, 200 aa)
  guanosine(966) in 16S rRNA + S-adenosyl-L-methionine = N(2)-methylguanosine(966) in 16S rRNA + S-adenosyl-L-homocysteine + H(+)
- RsmE, 16S rRNA U1498 N3-methylase RsmE (COG1385; EC 2.1.1.193): QNH23_RS04735 (WP_120068610.1, 250 aa)
  uridine(1498) in 16S rRNA + S-adenosyl-L-methionine = N(3)-methyluridine(1498) in 16S rRNA + S-adenosyl-L-homocysteine + H(+)
- RsmG, 16S rRNA G527 N7-methylase RsmG (COG0357; EC 2.1.1.170): QNH23_RS16095 (WP_120073514.1, 238 aa)
  guanosine(527) in 16S rRNA + S-adenosyl-L-methionine = N(7)-methylguanosine(527) in 16S rRNA + S-adenosyl-L-homocysteine
- RmsH, 16S rRNA C1402 N4-methylase RsmH (COG0275; EC 2.1.1.199): QNH23_RS02180 (WP_120073209.1, 190 aa), QNH23_RS08510 (WP_120073881.1, 310 aa)
  cytidine(1402) in 16S rRNA + S-adenosyl-L-methionine = N(4)-methylcytidine(1402) in 16S rRNA + S-adenosyl-L-homocysteine + H(+)
- RsmI, 16S rRNA C1402 (ribose-2'-O) methylase RsmI (COG0313; EC 2.1.1.198): QNH23_RS15885 (WP_120074448.1, 292 aa)
  cytidine(1402) in 16S rRNA + S-adenosyl-L-methionine = 2'-O-methylcytidine(1402) in 16S rRNA + S-adenosyl-L-homocysteine + H(+)
- RimM, 16S rRNA maturation factor RimM (COG0806): QNH23_RS08145 (WP_120069609.1, 172 aa)
- RsuA, 16S rRNA U516 or 23S rRNA U2605 pseudouridylate synthase RsuA (COG1187; EC 5.4.99.19): QNH23_RS02220 (WP_120073225.1, 242 aa), QNH23_RS05580 (WP_120068161.1, 241 aa)
  uridine(516) in 16S rRNA = pseudouridine(516) in 16S rRNA
- YbeY, 16S rRNA maturation RNase YbeY (COG0319): QNH23_RS04810 (WP_120068570.1, 157 aa)
Not found in this genome: IMP4 (COG2136), Nop10 (COG2260), Tsr3 (COG2042), GAR1 (COG3277), RlmE (COG0293)
